Organism: Mus musculus (translated from human by orthology)

Regulation collected from pathway and interaction resources:
1. Binding partners, no direction known: Cd74 [HuRI, IntAct; PMID 32296183]

Target: A530016L24Rik
Identifier: A0A0R4J0P8